UMP biosynthesis via de novo pathway in Candolleomyces aberdarensis

Class: Pyrimidine metabolism. Proteins placed by automatic annotation (unreviewed entries).

Sub-pathway: (S)-dihydroorotate from bicarbonate
Step 2 of 3: aspartate carbamoyltransferase (EC 2.1.3.2); carbamoyl-phosphate synthase (glutamine-hydrolyzing) (EC 6.3.5.5); carbamoyl-phosphate synthase (ammonia) (EC 6.3.4.16); glutaminase (EC 3.5.1.2). Genes: EST38_g5556 (A0A4Q2DK63)
  carbamoyl phosphate + L-aspartate = N-carbamoyl-L-aspartate + phosphate + H(+) [RHEA:20013]
  hydrogencarbonate + L-glutamine + 2 ATP + H2O = carbamoyl phosphate + L-glutamate + 2 ADP + phosphate + 2 H(+) [RHEA:18633]
  hydrogencarbonate + NH4(+) + 2 ATP = carbamoyl phosphate + 2 ADP + phosphate + 2 H(+) [RHEA:18029]
  L-glutamine + H2O = L-glutamate + NH4(+) [RHEA:15889]

Sub-pathway: orotate from (S)-dihydroorotate (quinone route)
Step 1 of 1: dihydroorotate dehydrogenase (quinone) (EC 1.3.5.2). Genes: EST38_g3718 (A0A4Q2DPV2)
  (S)-dihydroorotate + a quinone = orotate + a quinol [RHEA:30187]

Sub-pathway: UMP from orotate
Step 2 of 2: orotidine-5'-phosphate decarboxylase (EC 4.1.1.23). Genes: EST38_g1262 (A0A4Q2DVF5)
  orotidine 5'-phosphate + H(+) = UMP + CO2 [RHEA:11596]

Not placed at a step:
Other members. Genes: EST38_g7409 (A0A4Q2DFB9), EST38_g4690 (A0A4Q2DM21), EST38_g6386 (A0A4V1Q3R0)
